A KEGG organism pathway
Organism: Lactuca sativa (garden lettuce) (Eukaryotes > Plants > Eudicots > Daisy family)
The steps and any description are KEGG's general ones. This genome's genes are matched to them by orthology.

## Interactions and regulation (reference wiring, genes placed by orthology)
The complex of LOC111911925 + LOC111890722 induces expression of LHY.
LHY represses expression of TOC1/LOC111912182 and 111884368 [TCP21]/111886188 [TCP21].
TOC1/LOC111912182 inhibits 111884368 [TCP21]/111886188 [TCP21].
TOC1/LOC111912182 represses expression of 111919525 [GI]/111891398 [GI].
LOC111890722 binds LOC111911925.
ELF3/111897431 [ELF3]/111876386 [ELF3] inhibits LOC111911925.
LOC111911925 changes state to LOC111911925.
PRR7/LOC111888284/LOC111877251 represses expression of LHY.
111903395 [PRR5] represses expression of LHY.
PHYA changes state to PHYA.
LOC111890722 binds PHYA.
CRY1/CRY2/LOC111921254 inhibits the complex of 111890907 [RFWD2] group (111890907 [RFWD2], 111897538 [RFWD2], 111901721 [RFWD2], 111878838 [RFWD2], 111882963 [RFWD2]) + ELF3/111897431 [ELF3]/111876386 [ELF3] and the complex of 111890907 [RFWD2] group + 111906372 [SPA1_2] group (111906372 [SPA1_2], 111890835 [SPA1_2], 111894271 [SPA1_2], 111898425 [SPA3_4]).
The complex of 111890907 [RFWD2] group + 111906372 [SPA1_2] group inhibits 111908039 [HY5]/111883156 [HY5] by ubiquitination.
The complex of 111890907 [RFWD2] group + ELF3/111897431 [ELF3]/111876386 [ELF3] inhibits 111919525 [GI]/111891398 [GI] by ubiquitination.
111919525 [GI]/111891398 [GI] activates the complex of FKF1 + 111919525 [GI]/111891398 [GI] and the complex of 111909590 [ZTL]/111914001 [ZTL] + 111919525 [GI]/111891398 [GI].
The complex of 111909590 [ZTL]/111914001 [ZTL] + 111919525 [GI]/111891398 [GI] inhibits TOC1/LOC111912182 by ubiquitination.

## Genes
LOC111911925 (111911925): phytochrome B [K12121]
PHYA (111896415): phytochrome A1 [K12120]
LOC111890722 (111890722): transcription factor PIF3 [K12126]
111897431: protein HEADING DATE 3B-like [K12125]
ELF3 (111906082): protein EARLY FLOWERING 3 [K12125]
111876386: protein HEADING DATE 3B isoform X1 [K12125]
LOC111888284 (111888284): two-component response regulator-like APRR3 isoform X1 [K12129]
PRR7 (111916422): two-component response regulator-like APRR3 [K12129]
LOC111877251 (111877251): two-component response regulator-like PRR73 isoform X2 [K12129]
111903395: two-component response regulator-like APRR5 [K12130]
LHY (111902035): protein LHY isoform X1 [K12133]
111902765: casein kinase II subunit alpha-2 [K03097; EC 2.7.11.1]
111902777: casein kinase II subunit alpha [K03097; EC 2.7.11.1]
111906407: casein kinase II subunit alpha [K03097; EC 2.7.11.1]
LOC111921418 (111921418): putative casein kinase II subunit beta-4 isoform X1 [K03115]
LOC111907377 (111907377): casein kinase II subunit beta-1 [K03115]
LOC111885659 (111885659): casein kinase II subunit beta-1 isoform X1 [K03115]
111884368: transcription factor TCP7 [K16221]
111886188: transcription factor TCP7 [K16221]
LOC111912182 (111912182): two-component response regulator-like APRR1 [K12127]
TOC1 (111916734): two-component response regulator-like APRR1 [K12127]
111909590: adagio protein 1 [K12115]
111914001: adagio protein 1 [K12115]
111919525: protein GIGANTEA [K12124]
111891398: protein GIGANTEA [K12124]
LOC111901848 (111901848): chalcone synthase 3 [K00660; EC 2.3.1.74]
LOC111882072 (111882072): chalcone synthase J [K00660; EC 2.3.1.74]
LOC111882075 (111882075): chalcone synthase 2 [K00660; EC 2.3.1.74]
LOC111882076 (111882076): chalcone synthase 2 [K00660; EC 2.3.1.74]
LOC111882082 (111882082): chalcone synthase H3 [K00660; EC 2.3.1.74]
LOC111882088 (111882088): chalcone synthase 2 [K00660; EC 2.3.1.74]
LOC111882089 (111882089): chalcone synthase 2 [K00660; EC 2.3.1.74]
LOC111882091 (111882091): chalcone synthase 2 [K00660; EC 2.3.1.74]
LOC111883451 (111883451): chalcone synthase [K00660; EC 2.3.1.74]
LOC111921254 (111921254): cryptochrome-1 [K12118]
CRY1 (111909309): cryptochrome-1 isoform X1 [K12118]
CRY2 (111883324): cryptochrome-1 [K12119]
111890907: E3 ubiquitin-protein ligase COP1 isoform X1 [K10143; EC 2.3.2.27]
111897538: E3 ubiquitin-protein ligase COP1 [K10143; EC 2.3.2.27]
111901721: WD repeat-containing protein RUP2 [K10143; EC 2.3.2.27]
111878838: E3 ubiquitin-protein ligase COP1 [K10143; EC 2.3.2.27]
111882963: E3 ubiquitin-protein ligase COP1 [K10143; EC 2.3.2.27]
FKF1 (111919272): adagio protein 3 [K12116]
111906372: protein SPA1-RELATED 2 isoform X1 [K16240]
111890835: protein SPA1-RELATED 2 [K16240]
111894271: protein SPA1-RELATED 2 [K16240]
111898425: protein SPA1-RELATED 4 isoform X1 [K26557]
111908039: transcription factor HY5 [K16241]
111883156: transcription factor HY5 [K16241]

The pathway described above: Circadian rhythm - plant - Lactuca sativa (garden lettuce)
KEGG pathway lsv04712
Class: Organismal Systems > Environmental adaptation
